Lipoprotein biosynthesis (signal peptide cleavage) in Marinobacter nauticus

Class: Protein modification. Proteins placed by automatic annotation (unreviewed entries).

Other members. Genes: lspA (BEE62_18150, A0A1M2USB7), lspA (BEE62_15575, A0A1M2UT29), lspA (BEE62_03875, A0A1M2UVF1)
